Polypeptide chain elongation in Streptomyces wuyuanensis

Class: Protein biosynthesis. Proteins placed by automatic annotation (unreviewed entries).

Other members. Genes: efp (SAMN05444921_117104, A0A1G9Y2X7)
